(S)-allantoin degradation in Burkholderia singularis

Class: Nitrogen metabolism. Proteins placed by automatic annotation (unreviewed entries).

Sub-pathway: (S)-ureidoglycolate from allantoate (aminidohydrolase route)
Step 1 of 1: allantoicase (EC 3.5.3.4). Genes: alc (WS67_10330, A0A103E3Z6), alc (WS67_04945, A0A103E747)
  allantoate + H2O = (S)-ureidoglycolate + urea [RHEA:11016]

Not placed at a step:
Member: ureidoglycolate lyase (EC 4.3.2.3). Genes: allA (WS67_04940, A0A103E6Y3), allA (WS67_10335, A0A118DPF3)
  (S)-ureidoglycolate = urea + glyoxylate [RHEA:11304]
